Organism: Zosterops hypoxanthus. Proteins placed by automatic annotation (unreviewed entries).

Sub-pathway: selenocysteinyl-tRNA(Sec) from L-seryl-tRNA(Sec) (archaeal/eukaryal route)
Step 2 of 2: O-phospho-L-seryl-tRNA(Sec):L-selenocysteinyl-tRNA synthase (EC 2.9.1.2). Genes: Sepsecs (ZOSHYP_R09720, A0A7L2KJH3)
  O-phospho-L-seryl-tRNA(Sec) + selenophosphate + H2O = L-selenocysteinyl-tRNA(Sec) + 2 phosphate [RHEA:25041]

Pathway: selenocysteinyl-tRNA(Sec) biosynthesis (aminoacyl-trna biosynthesis) in Zosterops hypoxanthus.
